Pathway: Carbon fixation pathways in prokaryotes - Candidatus Electrothrix laxa
KEGG pathway elax00720
Organism: Candidatus Electrothrix laxa (Prokaryotes > Bacteria > Thermodesulfobacteriota > Electrothrix)
The steps and any description are KEGG's general ones. This genome's genes are matched to them by orthology.
Only part of this genome's gene assignments is listed here.
Class: Metabolism > Energy metabolism

[Reactions]
* Fumarate <=> (S)-Malate. (S)-Malate <=> Fumarate + H2O (R01082, EC 4.2.1.2). Catalysed by fumarate hydratase, class I: KKHLCK_12905.
* Acetyl-CoA => Pyruvate. 2 Reduced ferredoxin + Acetyl-CoA + CO2 + 2 H+ <=> 2 Oxidized ferredoxin + Pyruvate + CoA (R01196, EC 1.2.7.1). Catalysed by pyruvate-ferredoxin/flavodoxin oxidoreductase: nifJ (KKHLCK_06470).
* Acetyl-CoA => Pyruvate. Pyruvate + CoA + Oxidized flavodoxin <=> Acetyl-CoA + CO2 + Reduced flavodoxin (R10866, EC 1.2.8.1). Catalysed by pyruvate-ferredoxin/flavodoxin oxidoreductase: nifJ.
* Pyruvate => Phosphoenolpyruvate. ATP + Pyruvate + H2O <=> AMP + Phosphoenolpyruvate + Orthophosphate (R00199, EC 2.7.9.2). Catalysed by pyruvate, water dikinase: ppsA (KKHLCK_01200).
* Succinate => Succinyl-CoA. ATP + Succinate + CoA <=> ADP + Orthophosphate + Succinyl-CoA (R00405, EC 6.2.1.5). Catalysed by succinyl-CoA synthetase beta subunit: sucC (KKHLCK_06655).
* Isocitrate => cis-Aconitate. Isocitrate <=> cis-Aconitate + H2O (R01900, EC 4.2.1.3). Catalysed by aconitate hydratase A / 2-methylisocitrate dehydratase: KKHLCK_00445.
* cis-Aconitate => Citrate. Citrate <=> cis-Aconitate + H2O (R01325, EC 4.2.1.3). Catalysed by aconitate hydratase A / 2-methylisocitrate dehydratase: KKHLCK_00445.
* CO2 => CO. CO + H2O + 2 Oxidized ferredoxin <=> CO2 + 2 Reduced ferredoxin + 2 H+ (R07157, EC 1.2.7.4). Catalysed by anaerobic carbon-monoxide dehydrogenase catalytic subunit: cooS (KKHLCK_06215).
* Formate + Tetrahydrofolate => 10-Formyltetrahydrofolate. Tetrahydrofolate + Formate + ATP <=> ADP + Orthophosphate + 10-Formyltetrahydrofolate (R00943, EC 6.3.4.3). Catalysed by formate--tetrahydrofolate ligase: KKHLCK_10540.
